Organism: Homo sapiens

Predicted complexes listed under this subunit:
- ANK3, [this subunit] [hu.MAP3]
- [this subunit], TTLL4 [hu.MAP3]
- TULP2, [this subunit] [hu.MAP3]
- [this subunit], RAPGEF5 [hu.MAP3]
- ANK3, [this subunit], RAPGEF5 [hu.MAP3]
- TULP2, ANK3, [this subunit], RAPGEF5 [hu.MAP3]

Subunit: MAPK8IP2